Organism: Enterococcus canis. Proteins placed by automatic annotation (unreviewed entries).

Member: phosphate propanoyltransferase (EC 2.3.1.222). Genes: RU97_GL000937 (A0A1L8RHX9)
  propanoyl-CoA + phosphate = propanoyl phosphate + CoA [RHEA:28046]

Pathway: 1,2-propanediol degradation (polyol metabolism) in Enterococcus canis.
